Organism: Oryza sativa ssp. indica
Source: MapMan bin assignment (PLAZA 5.0)

Regulation (17):
OsR498G0101796800.01, OsR498G0102710200.01, OsR498G0202850600.01, OsR498G0203625700.01, OsR498G0305503000.01, OsR498G0306048500.01, OsR498G0306767000.01, OsR498G0306969900.01, OsR498G0408399500.01, OsR498G0510976100.01, OsR498G0511297300.01, OsR498G0714521600.01, OsR498G0714798000.01, OsR498G0815139000.01, OsR498G1018011100.01, OsR498G1120471000.01, OsR498G1222160500.01

Chelation-based strategy (23):
OsR498G0100508300.01 OsR498G0102261000.01 OsR498G0202849700.01 OsR498G0202850000.01 OsR498G0203521400.01 OsR498G0204380300.01 OsR498G0204428200.01 OsR498G0305534300.01 OsR498G0305791300.01 OsR498G0305791800.01 OsR498G0408437300.01 OsR498G0408437500.01 OsR498G0408927000.01 OsR498G0408928100.01 OsR498G0408928500.01 OsR498G0409006200.01 OsR498G0409008000.01 OsR498G0409480000.01 OsR498G0510154600.01 OsR498G0510155000.01 OsR498G0713593500.01 OsR498G0715001100.01 OsR498G0815634100.01

Storage (6):
OsR498G0203119500.01, OsR498G0408712400.01, OsR498G0613031800.01, OsR498G1220799800.01, OsR498G1119293000.01, OsR498G0917389500.01

Long-distance transport (8):
OsR498G0102582900.01, OsR498G0204483700.01, OsR498G0305460600.01, OsR498G0510418500.01, OsR498G0510418900.01, OsR498G0612764700.01, OsR498G1018380100.01, OsR498G1119426800.01

MapMan bin: Nutrient uptake > metal homeostasis > iron
Identifier: 25.4.2
Parent bin: Nutrient uptake > metal homeostasis
Child terms with annotated genes: Nutrient uptake > metal homeostasis > iron > regulation (17); Nutrient uptake > metal homeostasis > iron > chelation-based strategy uptake (23); Nutrient uptake > metal homeostasis > iron > iron storage (6); Nutrient uptake > metal homeostasis > iron > long-distance iron transport (8)
